A KEGG organism pathway
Organism: Luteimonas yindakuii (Prokaryotes > Bacteria > other Gammaproteobacteria > Luteimonas)
Projected from a reference pathway through KEGG orthologs, so not all of it need apply to this organism.

Reaction sequence 1:
(1) Palmitoyl-CoA => trans-Hexadec-2-enoyl-CoA. Palmitoyl-CoA + FAD <=> trans-Hexadec-2-enoyl-CoA + FADH2 (R01279, EC 1.3.99.-). Catalysed by acyl-CoA dehydrogenase: E5843_04290.
(2) trans-Hexadec-2-enoyl-CoA <=> (S)-3-Hydroxyhexadecanoyl-CoA. (S)-3-Hydroxyhexadecanoyl-CoA <=> trans-Hexadec-2-enoyl-CoA + H2O (R04738, EC 4.2.1.17). Catalysed by 3-hydroxyacyl-CoA dehydrogenase / enoyl-CoA hydratase / 3-hydroxybutyryl-CoA epimerase: E5843_10365.
(3) (S)-3-Hydroxyhexadecanoyl-CoA <=> 3-Oxopalmitoyl-CoA. (S)-3-Hydroxyhexadecanoyl-CoA + NAD+ <=> 3-Oxopalmitoyl-CoA + NADH + H+ (R04737, EC 1.1.1.35). Catalysed by 3-hydroxyacyl-CoA dehydrogenase / enoyl-CoA hydratase / 3-hydroxybutyryl-CoA epimerase: E5843_10365; 3-hydroxyacyl-CoA dehydrogenase: E5843_07430.
(4) 3-Oxopalmitoyl-CoA <=> Tetradecanoyl-CoA + Acetyl-CoA. Tetradecanoyl-CoA + Acetyl-CoA <=> CoA + 3-Oxopalmitoyl-CoA (R03991, EC 2.3.1.16). Catalysed by acetyl-CoA acyltransferase: E5843_07425.
(5) Tetradecanoyl-CoA => trans-Tetradec-2-enoyl-CoA. Tetradecanoyl-CoA + FAD <=> trans-Tetradec-2-enoyl-CoA + FADH2 (R03990, EC 1.3.99.-). Catalysed by acyl-CoA dehydrogenase: E5843_04290.
(6) trans-Tetradec-2-enoyl-CoA <=> (S)-3-Hydroxytetradecanoyl-CoA. (S)-3-Hydroxytetradecanoyl-CoA <=> trans-Tetradec-2-enoyl-CoA + H2O (R04740, EC 4.2.1.17). Catalysed by 3-hydroxyacyl-CoA dehydrogenase / enoyl-CoA hydratase / 3-hydroxybutyryl-CoA epimerase: E5843_10365.
(7) (S)-3-Hydroxytetradecanoyl-CoA <=> 3-Oxotetradecanoyl-CoA. (S)-3-Hydroxytetradecanoyl-CoA + NAD+ <=> 3-Oxotetradecanoyl-CoA + NADH (R04739, EC 1.1.1.35). Catalysed by 3-hydroxyacyl-CoA dehydrogenase / enoyl-CoA hydratase / 3-hydroxybutyryl-CoA epimerase: E5843_10365; 3-hydroxyacyl-CoA dehydrogenase: E5843_07430.
(8) 3-Oxotetradecanoyl-CoA <=> Lauroyl-CoA + Acetyl-CoA. Lauroyl-CoA + Acetyl-CoA <=> CoA + 3-Oxotetradecanoyl-CoA (R03858, EC 2.3.1.16). Catalysed by acetyl-CoA acyltransferase: E5843_07425.
(9) Lauroyl-CoA => 2-trans-Dodecenoyl-CoA. Lauroyl-CoA + FAD <=> 2-trans-Dodecenoyl-CoA + FADH2 (R03857, EC 1.3.99.-). Catalysed by acyl-CoA dehydrogenase: E5843_04290.
(10) 2-trans-Dodecenoyl-CoA <=> (S)-3-Hydroxydodecanoyl-CoA. (S)-3-Hydroxydodecanoyl-CoA <=> 2-trans-Dodecenoyl-CoA + H2O (R04170, EC 4.2.1.17). Catalysed by 3-hydroxyacyl-CoA dehydrogenase / enoyl-CoA hydratase / 3-hydroxybutyryl-CoA epimerase: E5843_10365.
(11) (S)-3-Hydroxydodecanoyl-CoA <=> 3-Oxododecanoyl-CoA. (S)-3-Hydroxydodecanoyl-CoA + NAD+ <=> 3-Oxododecanoyl-CoA + NADH + H+ (R04741, EC 1.1.1.35). Catalysed by 3-hydroxyacyl-CoA dehydrogenase / enoyl-CoA hydratase / 3-hydroxybutyryl-CoA epimerase: E5843_10365; 3-hydroxyacyl-CoA dehydrogenase: E5843_07430.
(12) 3-Oxododecanoyl-CoA <=> Decanoyl-CoA + Acetyl-CoA. Decanoyl-CoA + Acetyl-CoA <=> CoA + 3-Oxododecanoyl-CoA (R04742, EC 2.3.1.16). Catalysed by acetyl-CoA acyltransferase: E5843_07425.
(13) Decanoyl-CoA => trans-Dec-2-enoyl-CoA. Decanoyl-CoA + FAD <=> trans-Dec-2-enoyl-CoA + FADH2 (R04754, EC 1.3.99.-). Catalysed by acyl-CoA dehydrogenase: E5843_04290.
(14) trans-Dec-2-enoyl-CoA <=> (S)-Hydroxydecanoyl-CoA. (S)-Hydroxydecanoyl-CoA <=> trans-Dec-2-enoyl-CoA + H2O (R04744, EC 4.2.1.17). Catalysed by 3-hydroxyacyl-CoA dehydrogenase / enoyl-CoA hydratase / 3-hydroxybutyryl-CoA epimerase: E5843_10365.
(15) (S)-Hydroxydecanoyl-CoA <=> 3-Oxodecanoyl-CoA. (S)-Hydroxydecanoyl-CoA + NAD+ <=> 3-Oxodecanoyl-CoA + NADH + H+ (R04743, EC 1.1.1.35). Catalysed by 3-hydroxyacyl-CoA dehydrogenase: E5843_07430.
(16) 3-Oxodecanoyl-CoA <=> Octanoyl-CoA + Acetyl-CoA. Octanoyl-CoA + Acetyl-CoA <=> CoA + 3-Oxodecanoyl-CoA (R03778, EC 2.3.1.16). Catalysed by acetyl-CoA acyltransferase: E5843_07425.
(17) Octanoyl-CoA => trans-Oct-2-enoyl-CoA. Octanoyl-CoA + FAD <=> trans-Oct-2-enoyl-CoA + FADH2 (R03777, EC 1.3.99.-). Catalysed by acyl-CoA dehydrogenase: E5843_04290.
(18) trans-Oct-2-enoyl-CoA <=> (S)-3-Hydroxyoctanoyl-CoA. (S)-3-Hydroxyoctanoyl-CoA <=> trans-Oct-2-enoyl-CoA + H2O (R04746, EC 4.2.1.17). Catalysed by 3-hydroxyacyl-CoA dehydrogenase / enoyl-CoA hydratase / 3-hydroxybutyryl-CoA epimerase: E5843_10365.
(19) (S)-3-Hydroxyoctanoyl-CoA <=> 3-Oxooctanoyl-CoA. (S)-3-Hydroxyoctanoyl-CoA + NAD+ <=> 3-Oxooctanoyl-CoA + NADH + H+ (R04745, EC 1.1.1.35). Catalysed by 3-hydroxyacyl-CoA dehydrogenase / enoyl-CoA hydratase / 3-hydroxybutyryl-CoA epimerase: E5843_10365; 3-hydroxyacyl-CoA dehydrogenase: E5843_07430.
(20) 3-Oxooctanoyl-CoA <=> Hexanoyl-CoA + Acetyl-CoA. Hexanoyl-CoA + Acetyl-CoA <=> CoA + 3-Oxooctanoyl-CoA (R04747, EC 2.3.1.16). Catalysed by acetyl-CoA acyltransferase: E5843_07425.
(21) Hexanoyl-CoA => trans-Hex-2-enoyl-CoA. Hexanoyl-CoA + FAD <=> trans-Hex-2-enoyl-CoA + FADH2 (R04751, EC 1.3.99.-). Catalysed by acyl-CoA dehydrogenase: E5843_04290.
(22) trans-Hex-2-enoyl-CoA <=> (S)-Hydroxyhexanoyl-CoA. (S)-Hydroxyhexanoyl-CoA <=> trans-Hex-2-enoyl-CoA + H2O (R04749, EC 4.2.1.17). Catalysed by 3-hydroxyacyl-CoA dehydrogenase / enoyl-CoA hydratase / 3-hydroxybutyryl-CoA epimerase: E5843_10365.
(23) (S)-Hydroxyhexanoyl-CoA <=> 3-Oxohexanoyl-CoA. (S)-Hydroxyhexanoyl-CoA + NAD+ <=> 3-Oxohexanoyl-CoA + NADH + H+ (R04748, EC 1.1.1.35). Catalysed by 3-hydroxyacyl-CoA dehydrogenase / enoyl-CoA hydratase / 3-hydroxybutyryl-CoA epimerase: E5843_10365; 3-hydroxyacyl-CoA dehydrogenase: E5843_07430.
(24) 3-Oxohexanoyl-CoA <=> Butanoyl-CoA + Acetyl-CoA. Acetyl-CoA + Butanoyl-CoA <=> CoA + 3-Oxohexanoyl-CoA (R01177, EC 2.3.1.16, 2.3.1.9). Catalysed by acetyl-CoA C-acetyltransferase: E5843_01045, E5843_06630; acetyl-CoA acyltransferase: E5843_07425.
(25) Butanoyl-CoA => Crotonoyl-CoA. Butanoyl-CoA + FAD <=> FADH2 + Crotonoyl-CoA (R01175, EC 1.3.99.-). Catalysed by acyl-CoA dehydrogenase: E5843_04290.
(26) Crotonoyl-CoA <=> (S)-3-Hydroxybutanoyl-CoA. (S)-3-Hydroxybutanoyl-CoA <=> Crotonoyl-CoA + H2O (R03026, EC 4.2.1.17). Catalysed by 3-hydroxyacyl-CoA dehydrogenase / enoyl-CoA hydratase / 3-hydroxybutyryl-CoA epimerase: E5843_10365.
(27) (S)-3-Hydroxybutanoyl-CoA <=> Acetoacetyl-CoA. (S)-3-Hydroxybutanoyl-CoA + NAD+ <=> Acetoacetyl-CoA + NADH + H+ (R01975, EC 1.1.1.35). Catalysed by 3-hydroxyacyl-CoA dehydrogenase / enoyl-CoA hydratase / 3-hydroxybutyryl-CoA epimerase: E5843_10365; 3-hydroxyacyl-CoA dehydrogenase: E5843_07430.
(28) Acetoacetyl-CoA <=> Acetyl-CoA. 2 Acetyl-CoA <=> CoA + Acetoacetyl-CoA (R00238, EC 2.3.1.16, 2.3.1.9). Catalysed by acetyl-CoA C-acetyltransferase: E5843_01045, E5843_06630; acetyl-CoA acyltransferase: E5843_07425.

Further reactions:
Hexadecanoic acid <=> Palmitoyl-CoA. ATP + Hexadecanoic acid + CoA <=> AMP + Palmitoyl-CoA + Diphosphate (R01280, EC 6.2.1.3). Catalysed by long-chain-fatty-acid---CoA ligase: E5843_08045.
(S)-3-Hydroxybutanoyl-CoA <=> (R)-3-Hydroxybutanoyl-CoA (R03276, EC 5.1.2.3). Catalysed by 3-hydroxyacyl-CoA dehydrogenase / enoyl-CoA hydratase / 3-hydroxybutyryl-CoA epimerase: E5843_10365.
Glutaryl-CoA => Crotonoyl-CoA. Glutaryl-CoA + FAD <=> FADH2 + Crotonoyl-CoA + CO2 (R02487, EC 1.3.8.6). Catalysed by glutaryl-CoA dehydrogenase: E5843_10215.
Primary alcohol <=> Aldehyde. Primary alcohol + NAD+ <=> Aldehyde + NADH + H+ (R00623, EC 1.1.1.1). Catalysed by S-(hydroxymethyl)glutathione dehydrogenase / alcohol dehydrogenase: E5843_01650.

This pathway is Fatty acid degradation - Luteimonas yindakuii.
KEGG pathway lus00071
Class: Metabolism > Lipid metabolism

Modules complete in this genome:
beta-Oxidation, acyl-CoA synthesis (M00086)
beta-Oxidation (M00087)
